Pathway: Glycolysis / Gluconeogenesis - Natrinema sp. J7-2
KEGG pathway nat00010
Organism: Natrinema sp. J7-2 (Prokaryotes > Archaea > Methanobacteriota > Natrinema)
Projected from a reference pathway through KEGG orthologs, so not all of it need apply to this organism.
Only part of this genome's gene assignments is listed here.
Class: Metabolism > Carbohydrate metabolism

[Gluconeogenesis, oxaloacetate => fructose-6P (module M00003, complete in this genome)]
1. Oxaloacetate => Phosphoenolpyruvate. ATP + Oxaloacetate <=> ADP + Phosphoenolpyruvate + CO2 (R00341, EC 4.1.1.49). Catalysed by phosphoenolpyruvate carboxykinase (ATP): NJ7G_3047.
2. Phosphoenolpyruvate <=> 2-Phospho-D-glycerate. 2-Phospho-D-glycerate <=> Phosphoenolpyruvate + H2O (R00658, EC 4.2.1.11). Catalysed by enolase 1/2/3: NJ7G_1100.
3. 2-Phospho-D-glycerate <=> 3-Phospho-D-glycerate (R01518, EC 5.4.2.12). Catalysed by 2,3-bisphosphoglycerate-independent phosphoglycerate mutase: NJ7G_3891.
4. 3-Phospho-D-glycerate <=> 3-Phospho-D-glyceroyl phosphate. ATP + 3-Phospho-D-glycerate <=> ADP + 3-Phospho-D-glyceroyl phosphate (R01512, EC 2.7.2.3). Catalysed by phosphoglycerate kinase: NJ7G_3307.
5. 3-Phospho-D-glyceroyl phosphate <=> D-Glyceraldehyde 3-phosphate. D-Glyceraldehyde 3-phosphate + Orthophosphate + NAD+ <=> 3-Phospho-D-glyceroyl phosphate + NADH + H+ (R01061, EC 1.2.1.59). Catalysed by glyceraldehyde-3-phosphate dehydrogenase (NAD(P)+) (phosphorylating): NJ7G_0220. Alternatively: D-Glyceraldehyde 3-phosphate + Orthophosphate + NADP+ <=> 3-Phospho-D-glyceroyl phosphate + NADPH + H+ (R01063, EC 1.2.1.59). Catalysed by glyceraldehyde-3-phosphate dehydrogenase (NAD(P)+) (phosphorylating): NJ7G_0220.
6. D-Glyceraldehyde 3-phosphate <=> Glycerone phosphate (R01015, EC 5.3.1.1). Catalysed by triosephosphate isomerase (TIM): NJ7G_0774.
7. Glycerone phosphate + D-Glyceraldehyde 3-phosphate <=> D-Fructose 1,6-bisphosphate. D-Fructose 1,6-bisphosphate <=> Glycerone phosphate + D-Glyceraldehyde 3-phosphate (R01068, EC 4.1.2.13). Catalysed by fructose-bisphosphate aldolase, class I: NJ7G_3648; fructose-bisphosphate aldolase / 2-amino-3,7-dideoxy-D-threo-hept-6-ulosonate synthase: NJ7G_4134.
8. D-Fructose 1,6-bisphosphate => D-Fructose 6-phosphate. D-Fructose 1,6-bisphosphate + H2O <=> D-Fructose 6-phosphate + Orthophosphate (R00762, EC 3.1.3.11). Catalysed by fructose-1,6-bisphosphatase I: NJ7G_3647.

[Pyruvate oxidation, pyruvate => acetyl-CoA (module M00307, complete in this genome)]
1. Pyruvate + Thiamin diphosphate => 2-(alpha-Hydroxyethyl)thiamine diphosphate. Pyruvate + Thiamin diphosphate <=> 2-(alpha-Hydroxyethyl)thiamine diphosphate + CO2 (R00014, EC 1.2.4.1). Catalysed by pyruvate dehydrogenase E1 component subunit alpha: NJ7G_0036; pyruvate dehydrogenase E1 component subunit beta: NJ7G_0035.
2. 2-(alpha-Hydroxyethyl)thiamine diphosphate + Enzyme N6-(lipoyl)lysine <=> [Dihydrolipoyllysine-residue acetyltransferase] S-acetyldihydrolipoyllysine + Thiamin diphosphate (R03270, EC 1.2.4.1). Catalysed by pyruvate dehydrogenase E1 component subunit alpha: NJ7G_0036; pyruvate dehydrogenase E1 component subunit beta: NJ7G_0035.
3. [Dihydrolipoyllysine-residue acetyltransferase] S-acetyldihydrolipoyllysine <=> Acetyl-CoA + Enzyme N6-(dihydrolipoyl)lysine. Acetyl-CoA + Enzyme N6-(dihydrolipoyl)lysine <=> CoA + [Dihydrolipoyllysine-residue acetyltransferase] S-acetyldihydrolipoyllysine (R02569, EC 2.3.1.12). Catalysed by pyruvate dehydrogenase E2 component (dihydrolipoyllysine-residue acetyltransferase): NJ7G_0034.
- Alternative to steps 1-3: Pyruvate => Acetyl-CoA. Pyruvate + CoA + NAD+ <=> Acetyl-CoA + CO2 + NADH + H+ (R00209, EC 1.2.1.104). Catalysed by pyruvate dehydrogenase E1 component subunit alpha: NJ7G_0036; pyruvate dehydrogenase E1 component subunit beta: NJ7G_0035; dihydrolipoyl dehydrogenase: NJ7G_0008; pyruvate dehydrogenase E2 component (dihydrolipoyllysine-residue acetyltransferase): NJ7G_0034. Alternatively: 2 Reduced ferredoxin + Acetyl-CoA + CO2 + 2 H+ <=> 2 Oxidized ferredoxin + Pyruvate + CoA (R01196, EC 1.2.7.1, 1.2.7.11). Catalysed by pyruvate ferredoxin oxidoreductase alpha subunit: NJ7G_3606; pyruvate ferredoxin oxidoreductase beta subunit: NJ7G_3607; 2-oxoglutarate/2-oxoacid ferredoxin oxidoreductase subunit alpha: NJ7G_1208; 2-oxoglutarate/2-oxoacid ferredoxin oxidoreductase subunit beta: NJ7G_1209.
4. Enzyme N6-(dihydrolipoyl)lysine <=> Enzyme N6-(lipoyl)lysine. Enzyme N6-(dihydrolipoyl)lysine + NAD+ <=> Enzyme N6-(lipoyl)lysine + NADH + H+ (R07618, EC 1.8.1.4). Catalysed by dihydrolipoyl dehydrogenase: NJ7G_0008.

[Glycolysis (Embden-Meyerhof pathway), glucose => pyruvate (module M00001, partly present)]
1. alpha-D-Glucose => alpha-D-Glucose 6-phosphate. ATP + alpha-D-Glucose <=> ADP + alpha-D-Glucose 6-phosphate (R01786, EC 2.7.1.2). Catalysed by glucokinase: NJ7G_2413.
2. alpha-D-Glucose 6-phosphate <=> D-Fructose 6-phosphate (R13199, EC 5.3.1.9). Catalysed by glucose-6-phosphate isomerase: NJ7G_2732.
3. D-Fructose 6-phosphate => D-Fructose 1,6-bisphosphate. Reaction R00756 or R05805.
4. D-Fructose 1,6-bisphosphate <=> Glycerone phosphate + D-Glyceraldehyde 3-phosphate. Reaction R01068 (NJ7G_3648, NJ7G_4134), as in step 7 of module M00003.
5. Glycerone phosphate <=> D-Glyceraldehyde 3-phosphate. Reaction R01015 (NJ7G_0774), as in step 6 of module M00003.
6. D-Glyceraldehyde 3-phosphate <=> 3-Phospho-D-glyceroyl phosphate. Reaction R01061 (NJ7G_0220), as in step 5 of module M00003. Alternatively: Reaction R01063 (NJ7G_0220), as in step 5 of module M00003.
7. 3-Phospho-D-glyceroyl phosphate <=> 3-Phospho-D-glycerate. Reaction R01512 (NJ7G_3307), as in step 4 of module M00003.
8. 3-Phospho-D-glycerate <=> 2-Phospho-D-glycerate. Reaction R01518 (NJ7G_3891), as in step 3 of module M00003.
9. 2-Phospho-D-glycerate <=> Phosphoenolpyruvate. Reaction R00658 (NJ7G_1100), as in step 2 of module M00003.
10. Phosphoenolpyruvate => Pyruvate. ATP + Pyruvate <=> ADP + Phosphoenolpyruvate (R00200, EC 2.7.1.40). Catalysed by pyruvate kinase: NJ7G_4196.

[Further reactions]
- beta-D-Glucose => beta-D-Glucose 6-phosphate. ATP + beta-D-Glucose <=> ADP + beta-D-Glucose 6-phosphate (R01600, EC 2.7.1.2). Catalysed by glucokinase: NJ7G_2413.
- alpha-D-Glucose 6-phosphate <=> beta-D-Glucose 6-phosphate (R02739, EC 5.3.1.9). Catalysed by glucose-6-phosphate isomerase: NJ7G_2732.
- alpha-D-Glucose 6-phosphate <=> beta-D-Fructose 6-phosphate (R02740, EC 5.3.1.9). Catalysed by glucose-6-phosphate isomerase: NJ7G_2732.
- D-Glyceraldehyde 3-phosphate => 3-Phospho-D-glycerate. D-Glyceraldehyde 3-phosphate + NADP+ + H2O <=> 3-Phospho-D-glycerate + NADPH + H+ (R01058, EC 1.2.1.90). Catalysed by glyceraldehyde-3-phosphate dehydrogenase [NAD(P)+]: NJ7G_3347.
- D-Glyceraldehyde 3-phosphate => 3-Phospho-D-glycerate. D-Glyceraldehyde 3-phosphate + NAD+ + H2O <=> 3-Phospho-D-glycerate + NADH + H+ (R10860, EC 1.2.1.90). Catalysed by glyceraldehyde-3-phosphate dehydrogenase [NAD(P)+]: NJ7G_3347.
- Pyruvate <=> Phosphoenolpyruvate. ATP + Pyruvate + H2O <=> AMP + Phosphoenolpyruvate + Orthophosphate (R00199, EC 2.7.9.2). Catalysed by pyruvate, water dikinase: NJ7G_3779.
- Acetyl-CoA => Acetate. ATP + Acetate + CoA <=> ADP + Acetyl-CoA + Orthophosphate (R00229, EC 6.2.1.13). Catalysed by acetate---CoA ligase (ADP-forming): NJ7G_3477.
- Acetate => Acetyl-CoA. ATP + Acetate + CoA <=> AMP + Diphosphate + Acetyl-CoA (R00235, EC 6.2.1.1). Catalysed by acetyl-CoA synthetase: NJ7G_1887, NJ7G_1893, NJ7G_1904, NJ7G_2839, NJ7G_3547, NJ7G_3549, NJ7G_3794.
- Acetaldehyde <=> Acetate. Acetaldehyde + NAD+ + H2O <=> Acetate + NADH + H+ (R00710, EC 1.2.1.3). Catalysed by aldehyde dehydrogenase (NAD+): NJ7G_0204, NJ7G_1123, NJ7G_1141, NJ7G_1947.
- Ethanol <=> Acetaldehyde. Ethanol + NAD+ <=> Acetaldehyde + NADH + H+ (R00754, EC 1.1.1.1). Catalysed by alcohol dehydrogenase: NJ7G_0359, NJ7G_1014, NJ7G_2015.
- D-Glucose 1-phosphate <=> alpha-D-Glucose 6-phosphate (R00959, EC 5.4.2.2). Catalysed by phosphomannomutase / phosphoglucomutase: NJ7G_0552.

[Modules complete in this genome]
- Glycolysis, core module involving three-carbon compounds (M00002)
- Gluconeogenesis, oxaloacetate => fructose-6P (M00003)
- Pyruvate oxidation, pyruvate => acetyl-CoA (M00307)
